AT2G40260 targets
Arabidopsis thaliana, PlantRegMap

Family: G2-like
Product: Homeodomain-like superfamily protein
Method: promoter motif matches that lie in conserved elements or pass the FunTFBS conservation filter

Targets with a functional binding site (FunTFBS) (15):
AT3G26350, AT1G52342, MGT7, AHP4, AT4G00670, ABCG42, AT5G64870, AT2G30540, HCF153, PYR6, AT1G56423, CML11, GulLO2, AT2G20970, UTR5

Targets with a motif in a conserved element (60):
AGL21 AT1G02380 AT1G05136 AT1G07135 AT1G15130 AT1G18871 AT1G24485 AT1G49960 AT1G74330 AT2G16660 AT3G02832 AT3G27150 AT3G46080 AT3G56891 AT3G59910 AT3G63510 AT4G00940 AT4G01460 AT4G20840 AT4G32860 AT4G35785 AT4G36560 AT5G17350 AT5G18250 AT5G26670
AT5G28160 AT5G43535 AT5G43950 AT5G48575 AT5G64572 ATMG00820 CIP1 CRK33 DAR2 DOT3 ENT4 EXPA15 GGT3 GLR3.4 iPGAM1 LFY MES13 NRT1.5 PPCK1 PPCK2 psbC RABH1e RbcX1 RGF4 SEP3
SLO1 SPA4 SPX1 SSN2 TBP1 TTA2 UKL2 UMAMIT35 WRKY71 ZAT7
